A KEGG organism pathway
Organism: Myotis daubentonii (Daubenton's bat) (Eukaryotes > Animals > Mammals > Chiroptera)
The steps and any description are KEGG's general ones. This genome's genes are matched to them by orthology.

## Interactions and regulation (reference wiring, genes placed by orthology)
  Key: -> activation, -| inhibition, => induced expression, =| repressed expression, --- binding, -+- dissociation, ..> indirect effect, -/- lost interaction, ... state change.
  LAMA2/LAMA1 --- DAG1
  DAG1 --- DAG1
  DAG1 --- DMD (missing interaction)
  DAG1 --- the complex of SGCD + SGCG/SGCZ + SGCB + SGCA/SGCE
  DMD --- ACTG1/ACTB (missing interaction)
  CD55 -> FYN; ABL1/ABL2 (indirect effect)
  FYN -> CAV1 (phosphorylation)
  ABL1/ABL2 -> RAC1 group (RAC1, RAC2, RAC3, 132217017 [RAC1])
  SSPN --- the complex of SGCD + SGCG/SGCZ + SGCB + SGCA/SGCE
  CAV3 --- NOS1
  NOS1 --- the complex of SNTA1/SNTB2/SNTB1 + DTNA + DMD
  CD40LG -> CD40
  CD80/CD86 -> CD28
  ICAM1 -> ITGAL/ITGB2
  CASP8 -> BID
  BID -> CYCS (indirect effect)
  CYCS -> CASP9
  CASP9 -> CASP3

## Genes
  CASP3 (132228749): caspase-3 isoform X1 [K02187; EC 3.4.22.56]
  CD40 (132239872): tumor necrosis factor receptor superfamily member 5 isoform X1 [K03160]
  CD40LG (132223899): CD40 ligand [K03161]
  EIF4G1 (132230173): (RefSeq) eukaryotic translation initiation factor 4 gamma 1 isoform X1 [K03260]
  EIF4G3 (132231573): (RefSeq) eukaryotic translation initiation factor 4 gamma 3 isoform X1 [K03260]
  EIF4G2 (132241900): (RefSeq) eukaryotic translation initiation factor 4 gamma 2 [K03260]
  CD55 (132221024): complement decay-accelerating factor isoform X1 [K04006]
  132217017: Ras-related C3 botulinum toxin substrate 1 [K04392]
  RAC1 (132236015): ras-related C3 botulinum toxin substrate 1 isoform X1 [K04392]
  CASP8 (132238125): caspase-8 isoform X1 [K04398; EC 3.4.22.61]
  CASP9 (132231654): caspase-9 [K04399; EC 3.4.22.62]
  CCND1 (132241301): G1/S-specific cyclin-D1 isoform X1 [K04503]
  BID (132228218): BH3 interacting domain death agonist [K04726]
  CD80 (132230383): T-lymphocyte activation antigen CD80 isoform X1 [K05412]
  CD86 (132230356): T-lymphocyte activation antigen CD86 isoform X1 [K05413]
  LAMA2 (132236877): laminin subunit alpha-2 isoform X1 [K05637]
  LAMA1 (132239072): laminin subunit alpha-1 [K05637]
  ACTG1 (132219202): actin, cytoplasmic 2 [K05692]
  ACTB (132236028): actin, cytoplasmic 1 [K05692]
  FYN (132236985): tyrosine-protein kinase Fyn isoform X1 [K05703; EC 2.7.10.2]
  ITGAL (132232747): integrin alpha-L isoform X1 [K05718]
  DAG1 (132215856): dystroglycan 1 [K06265]
  CAV1 (132242670): caveolin-1 isoform X1 [K06278]
  ITGB2 (132229971): integrin beta-2 isoform X1 [K06464]
  CD28 (132238149): T-cell-specific surface glycoprotein CD28 [K06470]
  ICAM1 (132235070): intercellular adhesion molecule 1 isoform X1 [K06490]
  ABL1 (132212489): tyrosine-protein kinase ABL1 isoform X1 [K06619; EC 2.7.10.2]
  132216039: class I histocompatibility antigen, Gogo-B*0102 alpha chain-like [K06751]
  132236579: MHC class II antigen [K06752]
  132236580: MHC class II antigen [K06752]
  132237447: MHC class II antigen [K06752]
  132237448: MHC class II antigen [K06752]
  132237449: MHC class II antigen [K06752]
  132237451: MHC class II antigen [K06752]
  132237453: MHC class II antigen [K06752]
  132237487: MHC class II antigen [K06752]
  132237489: MHC class II antigen [K06752]
  132237490: MHC class II antigen [K06752]
  132237496: MHC class II antigen [K06752]
  132237498: MHC class II antigen [K06752]
  132237499: MHC class II antigen [K06752]
  132237509: MHC class II antigen [K06752]
  CXADR (132230019): coxsackievirus and adenovirus receptor [K06788]
  132225700: immunoglobulin heavy chain [K06856]
  PRF1 (132214866): perforin 1 [K07818]
  RAC2 (132227006): ras-related C3 botulinum toxin substrate 2 [K07860]
  RAC3 (132219231): ras-related C3 botulinum toxin substrate 3 [K07861]
  CYCS (132243042): cytochrome c [K08738]
  ABL2 (132220725): tyrosine-protein kinase ABL2 isoform X1 [K08887; EC 2.7.10.2]
  DMD (132224164): dystrophin [K10366]
  SGCD (132235898): delta-sarcoglycan [K12563]
  SGCG (132228286): gamma-sarcoglycan [K12564]
  SGCA (132218841): alpha-sarcoglycan [K12565]
  SGCB (132219189): beta-sarcoglycan [K12566]
  CAV3 (132215129): caveolin-3 [K12959]
  NOS1 (132222309): nitric-oxide synthase, brain [K13240; EC 1.14.13.39]
  MYH6 (132240682): myosin heavy chain 6/7 [K17751]
  MYH7 (132240691): myosin heavy chain 6/7 [K17751]
  SSPN (132227390): sarcospan [K22194]
  SNTA1 (132239519): alpha-syntrophin [K24063]
  SNTB2 (132217417): beta-syntrophin [K24064]
  SNTB1 (132219571): beta-syntrophin [K24064]
  DTNA (132240038): dystrobrevin alpha [K26998]
  SGCE (132242955): epsilon-sarcoglycan [K27061]
  SGCZ (132226462): zeta-sarcoglycan [K27062]

This pathway is Viral myocarditis - Myotis daubentonii (Daubenton's bat).
KEGG pathway mdt05416
Class: Human Diseases > Cardiovascular disease

Myocarditis is a cardiac disease associated with inflammation and injury of the myocardium. It results from various etiologies, both noninfectious and infectious, but coxsackievirus B3 (CVB3) is still considered the dominant etiological agent. Myocarditis may be caused by direct cytopathic effects of virus, a pathologic immune response to persistent virus, or autoimmunity triggered by the viral infection. The virus enters the myocyte through internalization of the coxsackie-adenoviral receptor (CAR) and its coreceptor, decay-accelerating factor (DAF). Viral proteases cleave various proteins in the host cell. One example is viral protease 2A, which cleaves eukaryote initiation factor 4G (eIF4G) and the dystrophin protein, resulting in a complete shutdown of cap-dependent RNA translation and cytoskeletal destruction in infected cardiomyocytes, respectively. CVB3 also cleaves the member of the Bcl-2 family Bid, leading to apoptosis. CVB3 infection also induces the cleavage of cyclin D protein through a proteasome-dependent pathway, leading to the host cell-growth arrest. Viral infection and necrosis of myocytes may lead to the release of intracellular antigens, resulting in activation of self-reactive T cells. CVB infection is a significant cause of dilated cardiomyopathy (DCM) as well as myocarditis. Epidemiologically, myocarditis underlies a significant portion of patients with DCM.
